UDP-N-acetyl-alpha-D-glucosamine biosynthesis in Thermoanaerobacter thermocopriae

Class: Nucleotide-sugar biosynthesis. Proteins placed by automatic annotation (unreviewed entries).

Sub-pathway: UDP-N-acetyl-alpha-D-glucosamine from N-acetyl-alpha-D-glucosamine 1-phosphate
Step 1 of 1: UDP-N-acetylglucosamine diphosphorylase (EC 2.7.7.23); glucosamine-1-phosphate N-acetyltransferase (EC 2.3.1.157). Genes: glmU (Thit_2240, D3T5S8)
  N-acetyl-alpha-D-glucosamine 1-phosphate + UTP + H(+) = UDP-N-acetyl-alpha-D-glucosamine + diphosphate [RHEA:13509]
  alpha-D-glucosamine 1-phosphate + acetyl-CoA = N-acetyl-alpha-D-glucosamine 1-phosphate + CoA + H(+) [RHEA:13725]
